Glycerol degradation via glycerol kinase pathway in Kitasatospora atroaurantiaca

Class: Polyol metabolism. Proteins placed by automatic annotation (unreviewed entries).

Sub-pathway: sn-glycerol 3-phosphate from glycerol
Step 1 of 1: glycerol kinase (EC 2.7.1.30). Genes: glpK (FB465_0981, A0A561EKC7)
  glycerol + ATP = sn-glycerol 3-phosphate + ADP + H(+) [RHEA:21644]
